# Selenocompound metabolism - Enterococcus silesiacus
KEGG pathway ess00450
Organism: Enterococcus silesiacus (Prokaryotes > Bacteria > Bacilli > Enterococcus)
Genes are placed on KEGG's reference pathway by orthology. The organism may not use every step.
Class: Metabolism > Metabolism of other amino acids

Reactions
L-Selenocysteine => L-Alanine + Hydrogen selenide. L-Selenocysteine + Reduced acceptor <=> Hydrogen selenide + L-Alanine + Acceptor (R03599, EC 4.4.1.16). Catalysed by cysteine desulfurase / selenocysteine lyase: ATZ33_06740.
Hydrogen selenide => Selenophosphoric acid. ATP + Hydrogen selenide + H2O <=> AMP + Selenophosphoric acid + Orthophosphate (R03595, EC 2.7.9.3). Catalysed by selenide, water dikinase: ATZ33_06960.
L-Seryl-tRNA(Sec) + Selenophosphoric acid => L-Selenocysteinyl-tRNA(Sec). L-Seryl-tRNA(Sec) + Selenophosphoric acid <=> L-Selenocysteinyl-tRNA(Sec) + Orthophosphate (R08219, EC 2.9.1.1). Catalysed by L-seryl-tRNA(Ser) seleniumtransferase: ATZ33_16390.
L-Selenocysteine => L-Selenocystathionine. O-Phosphorylhomoserine + L-Selenocysteine <=> L-Selenocystathionine + Orthophosphate (R04944, EC 2.5.1.48). Catalysed by cystathionine gamma-synthase: ATZ33_07555.
L-Selenocystathionine => Selenohomocysteine. L-Selenocystathionine + H2O <=> Selenohomocysteine + Ammonia + Pyruvate (R04941, EC 4.4.1.13). Catalysed by cysteine-S-conjugate beta-lyase: ATZ33_12020; cysteine-S-conjugate beta-lyase: ATZ33_09600.
Selenohomocysteine => L-Selenomethionine. Selenohomocysteine + 5-Methyltetrahydropteroyltri-L-glutamate <=> L-Selenomethionine + Tetrahydropteroyltri-L-glutamate (R09365, EC 2.1.1.14). Catalysed by 5-methyltetrahydropteroyltriglutamate--homocysteine methyltransferase: ATZ33_16630.
L-Selenomethionine => Selenomethionyl-tRNA(Met). ATP + L-Selenomethionine + tRNA(Met) <=> AMP + Diphosphate + Selenomethionyl-tRNA(Met) (R04773, EC 6.1.1.10). Catalysed by methionyl-tRNA synthetase: ATZ33_16970.
L-Selenocysteine => L-Selenocystathionine. O-Succinyl-L-homoserine + L-Selenocysteine <=> L-Selenocystathionine + Succinate (R04946, EC 2.5.1.48). Catalysed by cystathionine gamma-synthase: ATZ33_07555.
Selenate => Selenite. Selenite + H2O + Ferricytochrome c <=> Selenate + Ferrocytochrome c (R07229, EC 1.97.1.9). Catalysed by putative selenate reductase: ATZ33_07055.
Selenite => Hydrogen selenide. Hydrogen selenide + 3 NADP+ + 3 H2O <=> Selenite + 3 NADPH + 5 H+ (R03596, EC 1.8.1.9). Catalysed by thioredoxin reductase (NADPH): ATZ33_01750, ATZ33_08985.
Methylselenic acid => Methaneselenol. 2 NADPH + 2 H+ + Methylselenic acid <=> 2 NADP+ + 2 H2O + Methaneselenol (R09372, EC 1.8.1.9). Catalysed by thioredoxin reductase (NADPH): ATZ33_01750, ATZ33_08985.

Compounds on the reference map, across all species
Protein; L-Alanine; Hydrogen selenide; Dimethyl selenide; Selenophosphoric acid; L-Selenomethionine; Selenomethionyl-tRNA(Met); Selenite; Adenylyl selenate; L-Selenocysteine; Se-Methyl-L-selenocysteine; Se-Methylselenomethionine; gamma-Glutamyl-Se-methylselenocysteine; Selenate; Selenohomocysteine; L-Selenocystathionine; Methaneselenol; L-Seryl-tRNA(Sec); L-Selenocysteinyl-tRNA(Sec); O-Phosphoseryl-tRNA(Sec); Selenodiglutathione; Glutathioselenol; Trimethylselenonium; 1-Methylseleno-N-acetyl-D-galactosamine; Methylselenic acid; Methylselenopyruvate; Methylselenocysteine Se-oxide
